L-arginine degradation via AST pathway in Pseudomonas caspiana

Class: Amino-acid degradation. Proteins placed by automatic annotation (unreviewed entries).

Sub-pathway: L-glutamate and succinate from L-arginine
Step 2 of 5: N-succinylarginine dihydrolase (EC 3.5.3.23). Genes: astB (AUC60_24670, A0A1Y3P356)
  N(2)-succinyl-L-arginine + 2 H2O + 2 H(+) = N(2)-succinyl-L-ornithine + 2 NH4(+) + CO2 [RHEA:19533]
Step 4 of 5: succinylglutamate-semialdehyde dehydrogenase (EC 1.2.1.71). Genes: astD (AUC60_24665, A0A1Y3P115)
  N-succinyl-L-glutamate 5-semialdehyde + NAD(+) + H2O = N-succinyl-L-glutamate + NADH + 2 H(+) [RHEA:10812]
Step 5 of 5: succinylglutamate desuccinylase (EC 3.5.1.96). Genes: astE (AUC60_24680, A0A1Y3NUC8)
  N-succinyl-L-glutamate + H2O = L-glutamate + succinate [RHEA:15169]
